Carbohydrate-active enzymes of one genome, by CAZy family (locus or protein name [GenBank protein]).
Glycoside Hydrolases (GH) in 54 proteins; GlycosylTransferases (GT) in 47 proteins; Carbohydrate Esterases (CE) in 6 proteins; Carbohydrate-Binding Modules (CBM) in 8 proteins

GH1 (2): D8Z67_04920 [QFH29483.1]; D8Z67_05965 [QFH33611.1]
GH2 (2): D8Z67_22305 [QFH32562.1]; D8Z67_03945 [QFH29317.1]
GH3 (2): D8Z67_16940 [QFH31615.1]; D8Z67_09415 (BglX) [QFH30302.1]
GH4 (3): D8Z67_13015 [QFH30928.1]; D8Z67_00320 [QFH28650.1]; D8Z67_25765 [QFH33194.1]
GH8 (1): D8Z67_01545 [QFH28874.1]
GH13 (5): D8Z67_25125 (TreC) [QFH33076.1]; D8Z67_11575 [QFH30669.1]; D8Z67_01295 [QFH28828.1]; D8Z67_15190 (fragment) [QFH31311.1]; D8Z67_15195 (fragment) [QFH31312.1]
GH23 (4): D8Z67_04575 [QFH29420.1]; D8Z67_16290 [QFH31496.1]; D8Z67_24420 [QFH32949.1]; D8Z67_06805 [QFH29817.1]
GH23+CBM50+CBM50 (1): D8Z67_23280 [QFH32738.1]
GH24 (9): D8Z67_11175 [QFH30599.1]; D8Z67_12240 [QFH30788.1]; D8Z67_14035 [QFH31106.1]; D8Z67_09675 [QFH30348.1]; D8Z67_06400 (fragment) [QFH29749.1]; D8Z67_08125 [QFH30057.1]; D8Z67_20015 [QFH32154.1]; D8Z67_18495 [QFH31882.1]; D8Z67_15740 [QFH31407.1]
GH25 (1): D8Z67_10045 [QFH30413.1]
GH31 (2): D8Z67_27210 [QFH33450.1]; D8Z67_00770 [QFH28731.1]
GH32 (1): D8Z67_07780 [QFH29997.1]
GH37 (1): D8Z67_01610 [QFH28885.1]
GH63 (1): D8Z67_03925 [QFH29313.1]
GH65 (1): D8Z67_15155 [QFH31305.1]
GH73 (1): D8Z67_17075 (FlgJ) [QFH31642.1]
GH77 (1): D8Z67_02345 [QFH29025.1]
GH102 (1): D8Z67_05465 [QFH29580.1]
GH103 (1): D8Z67_06040 [QFH29686.1]
GH104 (2): D8Z67_10225 [QFH30448.1]; D8Z67_16620 [QFH31556.1]
GH127 (1): D8Z67_01265 [QFH28822.1]
GH186 (2): D8Z67_17235 [QFH33707.1]; D8Z67_14835 [QFH31246.1]
GHnc (5): D8Z67_01300 [QFH28829.1]; D8Z67_05240 [QFH29541.1]; D8Z67_28740 (fragment) [QFH33955.1]; D8Z67_00550 [QFH28692.1]; D8Z67_16995 (YceG) [QFH31626.1]
GT1 (1): D8Z67_17515 [QFH31713.1]
GT2 (10): D8Z67_01060 [QFH28783.1]; D8Z67_01970 [QFH28953.1]; D8Z67_01535 [QFH28872.1]; D8Z67_17230 [QFH31672.1]; D8Z67_10580 [QFH30514.1]; D8Z67_18055 (PgaC) [QFH31799.1]; D8Z67_10475 (WcaA) [QFH30493.1]; D8Z67_10495 (WcaE) [QFH30497.1]; D8Z67_08760 [QFH30179.1]; D8Z67_10570 [QFH30512.1]
GT4 (6): D8Z67_28025 [QFH33801.1]; D8Z67_01020 [QFH28775.1]; D8Z67_00995 [QFH28770.1]; D8Z67_10595 [QFH30516.1]; D8Z67_10550 (WcaL) [QFH30508.1]; D8Z67_10520 (WcaI) [QFH30502.1]
GT5 (1): D8Z67_02265 [QFH29009.1]
GT8 (2): D8Z67_01005 [QFH28772.1]; D8Z67_01015 [QFH28774.1]
GT9 (3): D8Z67_00990 (RfaQ) [QFH28769.1]; D8Z67_01030 (RfaC) [QFH28777.1]; D8Z67_01035 (RfaF) [QFH28778.1]
GT19 (1): D8Z67_23430 [QFH32761.1]
GT20 (1): D8Z67_11745 [QFH30697.1]
GT26 (1): D8Z67_27660 [QFH33525.1]
GT28 (1): D8Z67_23880 (MurG) [QFH32849.1]
GT30 (1): D8Z67_00985 [QFH28768.1]
GT35 (2): D8Z67_02340 [QFH29024.1]; D8Z67_02270 [QFH29010.1]
GT44 (3): D8Z67_28425 [QFH33860.1]; D8Z67_04455 [QFH29406.1]; D8Z67_04450 (fragment) [QFH29405.1]
GT51 (4): D8Z67_23590 [QFH32792.1]; D8Z67_07005 [QFH29857.1]; D8Z67_02460 [QFH29046.1]; D8Z67_03285 [QFH29198.1]
GT56 (1): D8Z67_27670 [QFH33527.1]
GT83 (1): D8Z67_08745 [QFH30176.1]
GT119 (2): D8Z67_20870 (RodA) [QFH32296.1]; D8Z67_23885 [QFH32850.1]
GT120 (1): D8Z67_27665 [QFH33526.1]
GT121 (1): D8Z67_01025 (RfaL) [QFH28776.1]
GTnc (4): D8Z67_21265 [QFH32369.1]; D8Z67_10485 (WcaC) [QFH30495.1]; D8Z67_19870 [QFH32133.1]; D8Z67_04470 [QFH29408.1]
CE4+GH153 (1): D8Z67_18050 (PgaB) [QFH31798.1]
CE8 (1): D8Z67_20135 [QFH32173.1]
CE9 (2): D8Z67_03655 (NagA) [QFH29263.1]; D8Z67_20675 [QFH32267.1]
CE11 (1): D8Z67_23850 [QFH32843.1]
CEnc (1): D8Z67_24880 [QFH33033.1]
CBM34+GH13 (1): D8Z67_22015 [QFH32508.1]
CBM48+GH13 (2): D8Z67_02250 [QFH29006.1]; D8Z67_02255 [QFH29007.1]
CBM50 (4): D8Z67_11945 (MepM) [QFH30734.1]; D8Z67_06235 (LysM) [QFH29720.1]; D8Z67_05100 [QFH29518.1]; D8Z67_05845 (NlpD) [QFH29653.1]

The entry described above is Escherichia coli ERL03-1416.